Galactose metabolism in Limisphaera ngatamarikiensis

Class: Carbohydrate metabolism. Proteins placed by automatic annotation (unreviewed entries).

Member: galactokinase (EC 2.7.1.6). Genes: galK (G4L39_11295, A0A6M1S3R7)
  alpha-D-galactose + ATP = alpha-D-galactose 1-phosphate + ADP + H(+) [RHEA:13553]
Member: UDP-glucose--hexose-1-phosphate uridylyltransferase (EC 2.7.7.12). Genes: G4L39_11290 (A0A6M1RQZ2)
  alpha-D-galactose 1-phosphate + UDP-alpha-D-glucose = alpha-D-glucose 1-phosphate + UDP-alpha-D-galactose [RHEA:13989]
Member: UDP-glucose 4-epimerase (EC 5.1.3.2). Genes: galE (G4L39_04420, A0A6M1RT98)
  UDP-alpha-D-glucose = UDP-alpha-D-galactose [RHEA:22168]
